Organism: Carpinus fangiana
Source: MapMan bin assignment (PLAZA 5.0)

Genes assigned to this bin (3):
- Cfa010947
- Cfa019982
- Cfa026630

MapMan bin: Cell cycle organisation > mitosis and meiosis > chromosome segregation > centromere assembly and maintenance > centromere maintenance factor (GIP)
Identifier: 13.3.2.2.2
Parent bin: Cell cycle organisation > mitosis and meiosis > chromosome segregation > centromere assembly and maintenance
